Organism: Enterococcus termitis. Proteins placed by automatic annotation (unreviewed entries).

Sub-pathway: IMP from hypoxanthine
Step 1 of 1: hypoxanthine phosphoribosyltransferase (EC 2.4.2.8). Genes: BCR25_15580 (A0A1E5H255)
  IMP + diphosphate = hypoxanthine + 5-phospho-alpha-D-ribose 1-diphosphate [RHEA:17973]
  GMP + diphosphate = guanine + 5-phospho-alpha-D-ribose 1-diphosphate [RHEA:25424]

Pathway: IMP biosynthesis via salvage pathway (purine metabolism) in Enterococcus termitis.
